Organism: Homo sapiens

Predicted complexes listed under this subunit:
[this subunit], SCAND1 [hu.MAP2]
[this subunit], MZF1, ZSCAN18, ZNF396 [hu.MAP3]
[this subunit], LRIF1, KBTBD7 [CFinder, Compleat]
[this subunit], ZKSCAN1, MZF1, ZSCAN18, ZNF396 [hu.MAP3]
[this subunit], MZF1, ZSCAN18, PGBD1, ZNF396, ZKSCAN3 [hu.MAP3]

Subunit: ZNF24